Organism: Streptococcus symci. Proteins placed by automatic annotation (unreviewed entries).

Sub-pathway: ppGpp from GTP
Step 1 of 2: GTP diphosphokinase (EC 2.7.6.5). Genes: FJN11_02125 (A0A501PDS2)
  GTP + ATP = guanosine 3'-diphosphate 5'-triphosphate + AMP [RHEA:22088]

Not placed at a step:
Other members. Genes: FJN11_04455 (A0A501PF40)

Pathway: ppGpp biosynthesis (purine metabolism) in Streptococcus symci.
